Pathway: Valine, leucine and isoleucine degradation - Hydrogenophaga sp. SNF1
KEGG pathway hydr00280
Organism: Hydrogenophaga sp. SNF1 (Prokaryotes > Bacteria > Betaproteobacteria > Hydrogenophaga)
The steps and any description are KEGG's general ones. This genome's genes are matched to them by orthology.
Class: Metabolism > Amino acid metabolism

[Leucine degradation, leucine => acetoacetate + acetyl-CoA (module M00036, partly present)]
(1) L-Leucine <=> 4-Methyl-2-oxopentanoate. L-Leucine + 2-Oxoglutarate <=> 4-Methyl-2-oxopentanoate + L-Glutamate (R01090, EC 2.6.1.42). Catalysed by branched-chain amino acid aminotransferase: SOM08_01415.
(2) 4-Methyl-2-oxopentanoate + Enzyme N6-(lipoyl)lysine => [Dihydrolipoyllysine-residue (2-methylpropanoyl)transferase] S-(3-methylbutanoyl)dihydrolipoyllysine. Reaction R07601 then R07602. No gene is listed for this step.
(3) [Dihydrolipoyllysine-residue (2-methylpropanoyl)transferase] S-(3-methylbutanoyl)dihydrolipoyllysine => 3-Methylbutanoyl-CoA + Enzyme N6-(dihydrolipoyl)lysine. Reaction R04097. No gene is listed for this step.
(4) Enzyme N6-(dihydrolipoyl)lysine => Enzyme N6-(lipoyl)lysine. Enzyme N6-(dihydrolipoyl)lysine + NAD+ <=> Enzyme N6-(lipoyl)lysine + NADH + H+ (R07618, EC 1.8.1.4). Catalysed by dihydrolipoyl dehydrogenase: lpdA (SOM08_13235), lpdA (SOM08_13345).
(5) From the product of step 3: 3-Methylbutanoyl-CoA => 3-Methylcrotonyl-CoA. 3-Methylbutanoyl-CoA + FAD <=> 3-Methylcrotonyl-CoA + FADH2 (R04095, EC 1.3.8.4, 1.3.8.7). Catalysed by acyl-CoA dehydrogenase: SOM08_02285, SOM08_13770, SOM08_17910, SOM08_18475, SOM08_20540; isovaleryl-CoA dehydrogenase: SOM08_02205.
(6) 3-Methylcrotonyl-CoA => 3-Methylglutaconyl-CoA. ATP + 3-Methylcrotonyl-CoA + HCO3- <=> ADP + Orthophosphate + 3-Methylglutaconyl-CoA (R04138, EC 6.4.1.4). Catalysed by 3-methylcrotonyl-CoA carboxylase alpha subunit: SOM08_02315; 3-methylcrotonyl-CoA carboxylase beta subunit: SOM08_02275.
(7) 3-Methylglutaconyl-CoA <=> (S)-3-Hydroxy-3-methylglutaryl-CoA. (S)-3-Hydroxy-3-methylglutaryl-CoA <=> 3-Methylglutaconyl-CoA + H2O (R02085, EC 4.2.1.18). Catalysed by methylglutaconyl-CoA hydratase: SOM08_02290.
(8) (S)-3-Hydroxy-3-methylglutaryl-CoA => Acetoacetate. (S)-3-Hydroxy-3-methylglutaryl-CoA <=> Acetyl-CoA + Acetoacetate (R01360, EC 4.1.3.4). Catalysed by hydroxymethylglutaryl-CoA lyase: SOM08_02325.

[Propanoyl-CoA metabolism, propanoyl-CoA => succinyl-CoA (module M00741, partly present)]
(1) Propanoyl-CoA => (S)-Methylmalonyl-CoA. ATP + Propanoyl-CoA + HCO3- <=> ADP + Orthophosphate + (S)-Methylmalonyl-CoA (R01859, EC 6.4.1.3). Catalysed by propionyl-CoA carboxylase alpha subunit: SOM08_11820; propionyl-CoA carboxylase beta subunit: SOM08_11815.
(2) (S)-Methylmalonyl-CoA <=> (R)-Methylmalonyl-CoA. Reaction R02765. No gene is listed for this step.
(3) (R)-Methylmalonyl-CoA <=> Succinyl-CoA (R00833, EC 5.4.99.2). Catalysed by methylmalonyl-CoA mutase: scpA (SOM08_11805).

[Further reactions]
- (S)-2-Methylbutanoyl-CoA => 2-Methylbut-2-enoyl-CoA. (S)-2-Methylbutanoyl-CoA + Acceptor <=> 2-Methylbut-2-enoyl-CoA + Reduced acceptor (R03172, EC 1.3.8.1, 1.3.8.7). Catalysed by butyryl-CoA dehydrogenase: SOM08_02230; acyl-CoA dehydrogenase: SOM08_02285, SOM08_13770, SOM08_17910, SOM08_18475, SOM08_20540.
- 2-Methylbut-2-enoyl-CoA => (2S,3S)-3-Hydroxy-2-methylbutanoyl-CoA. (2S,3S)-3-Hydroxy-2-methylbutanoyl-CoA <=> 2-Methylbut-2-enoyl-CoA + H2O (R04204, EC 4.2.1.17). Catalysed by enoyl-CoA hydratase: SOM08_17265, SOM08_17970, SOM08_20650; 3-hydroxyacyl-CoA dehydrogenase / enoyl-CoA hydratase / 3-hydroxybutyryl-CoA epimerase: SOM08_13560.
- (2S,3S)-3-Hydroxy-2-methylbutanoyl-CoA <=> 2-Methylacetoacetyl-CoA. (2S,3S)-3-Hydroxy-2-methylbutanoyl-CoA + NAD+ <=> 2-Methylacetoacetyl-CoA + NADH + H+ (R04203, EC 1.1.1.35). Catalysed by 3-hydroxyacyl-CoA dehydrogenase / enoyl-CoA hydratase / 3-hydroxybutyryl-CoA epimerase: SOM08_13560.
- 2-Methylacetoacetyl-CoA => Propanoyl-CoA + Acetyl-CoA. Propanoyl-CoA + Acetyl-CoA <=> CoA + 2-Methylacetoacetyl-CoA (R00927, EC 2.3.1.16). Catalysed by acetyl-CoA acyltransferase: SOM08_14575, SOM08_18100.
- Acetyl-CoA <=> Acetoacetyl-CoA. 2 Acetyl-CoA <=> CoA + Acetoacetyl-CoA (R00238, EC 2.3.1.16, 2.3.1.9). Catalysed by acetyl-CoA C-acetyltransferase: SOM08_14575, SOM08_02215, bktB (SOM08_07710), SOM08_12125, SOM08_13565, SOM08_14290, SOM08_20450, SOM08_20660; acetyl-CoA acyltransferase: SOM08_14575, SOM08_18100.
- 2-Methylpropanoyl-CoA => 2-Methylprop-2-enoyl-CoA. 2-Methylpropanoyl-CoA + Acceptor <=> 2-Methylprop-2-enoyl-CoA + Reduced acceptor (R02661, EC 1.3.8.1, 1.3.8.7). Catalysed by butyryl-CoA dehydrogenase: SOM08_02230; acyl-CoA dehydrogenase: SOM08_02285, SOM08_13770, SOM08_17910, SOM08_18475, SOM08_20540.
- 2-Methylprop-2-enoyl-CoA => (S)-3-Hydroxyisobutyryl-CoA. 2-Methylprop-2-enoyl-CoA + H2O <=> (S)-3-Hydroxyisobutyryl-CoA (R04224, EC 4.2.1.17). Catalysed by enoyl-CoA hydratase: SOM08_17265, SOM08_17970, SOM08_20650; 3-hydroxyacyl-CoA dehydrogenase / enoyl-CoA hydratase / 3-hydroxybutyryl-CoA epimerase: SOM08_13560.
- (S)-3-Hydroxyisobutyrate <=> (S)-Methylmalonate semialdehyde. (S)-3-Hydroxyisobutyrate + NAD+ <=> (S)-Methylmalonate semialdehyde + NADH + H+ (R05066, EC 1.1.1.31). Catalysed by 3-hydroxyisobutyrate dehydrogenase: SOM08_19680.
- (S)-Methylmalonate semialdehyde => Methylmalonate. (S)-Methylmalonate semialdehyde + NAD+ + H2O <=> Methylmalonate + NADH + H+ (R03869, EC 1.2.1.3). Catalysed by aldehyde dehydrogenase (NAD+): SOM08_09960.
- Methylmalonate => (R)-Methylmalonyl-CoA. Methylmalonate + CoA + ATP <=> (R)-Methylmalonyl-CoA + AMP + Diphosphate (R03383, EC 6.2.1.-). Catalysed by malonyl-CoA/methylmalonyl-CoA synthetase: SOM08_12860.
- 3-Methylcrotonyl-CoA <=> 3-Hydroxyisovaleryl-CoA. 3-Hydroxyisovaleryl-CoA <=> 3-Methylcrotonyl-CoA + H2O (R04137, EC 4.2.1.17). Catalysed by enoyl-CoA hydratase: SOM08_17265, SOM08_17970, SOM08_20650; 3-hydroxyacyl-CoA dehydrogenase / enoyl-CoA hydratase / 3-hydroxybutyryl-CoA epimerase: SOM08_13560.
- Acetoacetate <=> Acetoacetyl-CoA. Succinyl-CoA + Acetoacetate <=> Succinate + Acetoacetyl-CoA (R00410, EC 2.8.3.5). Catalysed by 3-oxoacid CoA-transferase subunit A: SOM08_08505; 3-oxoacid CoA-transferase subunit B: SOM08_08510.
- Acetoacetate => Acetoacetyl-CoA. ATP + Acetoacetate + CoA <=> AMP + Diphosphate + Acetoacetyl-CoA (R01357, EC 6.2.1.16). Catalysed by acetoacetyl-CoA synthetase: SOM08_00715, SOM08_06765.
- L-Valine <=> 3-Methyl-2-oxobutanoic acid. L-Valine + 2-Oxoglutarate <=> 3-Methyl-2-oxobutanoic acid + L-Glutamate (R01214, EC 2.6.1.42). Catalysed by branched-chain amino acid aminotransferase: SOM08_01415.
- 2-Methyl-3-oxopropanoate => Propanoyl-CoA. 2-Methyl-3-oxopropanoate + CoA + NAD+ <=> Propanoyl-CoA + CO2 + NADH + H+ (R00922, EC 1.2.1.27). Catalysed by malonate-semialdehyde dehydrogenase (acetylating) / methylmalonate-semialdehyde dehydrogenase: SOM08_01075.
- L-Isoleucine <=> (S)-3-Methyl-2-oxopentanoic acid. L-Isoleucine + 2-Oxoglutarate <=> (S)-3-Methyl-2-oxopentanoic acid + L-Glutamate (R02199, EC 2.6.1.42). Catalysed by branched-chain amino acid aminotransferase: SOM08_01415.
- L-3-Aminoisobutanoate <=> (S)-Methylmalonate semialdehyde. L-Alanine + (S)-Methylmalonate semialdehyde <=> Pyruvate + L-3-Aminoisobutanoate (R04187, EC 2.6.1.18). Catalysed by beta-alanine--pyruvate transaminase: SOM08_19595.

[Compounds on the reference map, across all species]
Acetyl-CoA; Thiamin diphosphate; Succinyl-CoA; Propanoyl-CoA; L-Leucine; 3-Methyl-2-oxobutanoic acid; Acetoacetate; L-Valine; 4-Methyl-2-oxopentanoate; Acetoacetyl-CoA; 2-Methyl-3-oxopropanoate; (S)-3-Hydroxy-3-methylglutaryl-CoA; L-Isoleucine; 2-Methylpropanoyl-CoA; (S)-3-Methyl-2-oxopentanoic acid; (S)-Methylmalonyl-CoA; (R)-3-Amino-2-methylpropanoate; (R)-Methylmalonyl-CoA; Methylmalonate; 3-Methylbutanoyl-CoA; 3-Methylcrotonyl-CoA; 3-Methylglutaconyl-CoA; L-3-Aminoisobutanoate; 2-Methylacetoacetyl-CoA; 2-Methylbut-2-enoyl-CoA; 2-Methylprop-2-enoyl-CoA; (2S,3S)-3-Hydroxy-2-methylbutanoyl-CoA; Branched chain fatty acid; 3-Hydroxyisovaleryl-CoA; (S)-3-Hydroxyisobutyryl-CoA; (S)-3-Hydroxyisobutyrate; (S)-Methylmalonate semialdehyde; Enzyme N6-(lipoyl)lysine; Enzyme N6-(dihydrolipoyl)lysine; 3-Methyl-1-hydroxybutyl-ThPP; [Dihydrolipoyllysine-residue (2-methylpropanoyl)transferase] S-(3-methylbutanoyl)dihydrolipoyllysine; 2-Methyl-1-hydroxypropyl-ThPP; [Dihydrolipoyllysine-residue (2-methylpropanoyl)transferase] S-(2-methylpropanoyl)dihydrolipoyllysine; 2-Methyl-1-hydroxybutyl-ThPP; [Dihydrolipoyllysine-residue (2-methylpropanoyl)transferase] S-(2-methylbutanoyl)dihydrolipoyllysine; (S)-2-Methylbutanoyl-CoA; 3-Hydroxyisovalerate

[Related pathways]
- Citrate cycle (TCA cycle); Pyrimidine metabolism; Valine, leucine and isoleucine biosynthesis; Propanoate metabolism; Terpenoid backbone biosynthesis
